One subsystem of EMBL GEMs Marinomonas ushuaiensis DSM 15871, a genome-scale metabolic model of Marinomonas ushuaiensis DSM 15871: 3 reactions and 4 genes.
The model file names no subsystems; reactions are grouped by the subsystem or pathway that their identifiers have in BiGG, VMH, KEGG or MetaCyc, so a group may be only a fragment of its pathway.

1. Choline dehydrogenase, EC 1.1.1.1
   Choline + NAD+ → Betaine aldehyde + H+ + NADH  (cytosol)
   Genes: WP_036163685.1

2. D amino acid oxidase, EC 1.4.3.3
   D-Alanine + H2O + O2 → Hydrogen peroxide + Ammonium + Pyruvate  (cytosol)
   Genes: WP_036158387.1

3. G glutamyltransferase, EC 2.3.2.2
   L-Alanine + Reduced glutathione → Cys-Gly + 5 L Glutamyl L alanine  (cytosol)
   Genes: WP_036162956.1 and WP_036163387.1

Subsystem: Other Amino Acid Metabolism